Organism: Sphingobacterium allocomposti. Proteins placed by automatic annotation (unreviewed entries).

Sub-pathway: phosphatidylethanolamine from CDP-diacylglycerol
Step 2 of 2: phosphatidylserine decarboxylase (EC 4.1.1.65). Genes: psd (BC792_12155, A0A5S5D599)
  a 1,2-diacyl-sn-glycero-3-phospho-L-serine + H(+) = a 1,2-diacyl-sn-glycero-3-phosphoethanolamine + CO2 [RHEA:20828]

Pathway: phosphatidylethanolamine biosynthesis (phospholipid metabolism) in Sphingobacterium allocomposti.
